Predicted complex TLCD2-TSPAN1-TSPAN9
Organism: Homo sapiens
Complex Portal accession: CPX-23543

Components:
- TLCD2 (TLC domain-containing protein 2, UniProt A6NGC4)
- TSPAN1 (Tetraspanin-1, UniProt O60635)
- TSPAN9 (Tetraspanin-9, UniProt O75954)

hu.MAP: huMAP3_06948.1
Evidence: machine learning method evidence used in automatic assertion (ECO:0008004)